Organism: Digitaria exilis
Source: MapMan bin assignment (PLAZA 5.0)

Component (2):
Dexi3A01G0020030, Dexi3B01G0020640

Component (2):
Dexi5A01G0006650 Dexi5B01G0007180

MapMan bin: RNA biosynthesis > RNA polymerase II-dependent transcription > transcription elongation > SPT6-IWS1 transcription elongation complex
Identifier: 15.3.5.4
Parent bin: RNA biosynthesis > RNA polymerase II-dependent transcription > transcription elongation
Child terms with annotated genes: RNA biosynthesis > RNA polymerase II-dependent transcription > transcription elongation > SPT6-IWS1 transcription elongation complex > component SPT6 (2); RNA biosynthesis > RNA polymerase II-dependent transcription > transcription elongation > SPT6-IWS1 transcription elongation complex > component IWS1 (2)
